MapMan bin: Photosynthesis > photophosphorylation > photosystem II > repair and reassembly cycle > repair factor (PPL1)
Species: Brassica napus
Database: MapMan bin assignment (PLAZA 5.0)
Identifier: 1.1.1.4.4
Parent bin: Photosynthesis > photophosphorylation > photosystem II > repair and reassembly cycle

Genes assigned to this bin (2):
- A04p04610
- C04p37150
